Organism: Martinezella miluonensis. Proteins placed by automatic annotation (unreviewed entries).

Member: N-acetylmuramic acid 6-phosphate etherase (EC 4.2.1.126). Genes: murQ (GA0061102_101177, A0A1C3VCP0)
  N-acetyl-D-muramate 6-phosphate + H2O = N-acetyl-D-glucosamine 6-phosphate + (R)-lactate [RHEA:26410]

Pathway: N-acetylmuramate degradation (amino-sugar metabolism) in Martinezella miluonensis.
